L-kynurenine degradation in Stackebrandtia endophytica

Class: Amino-acid degradation. Proteins placed by automatic annotation (unreviewed entries).

Sub-pathway: L-alanine and anthranilate from L-kynurenine
Step 1 of 1: kynureninase (EC 3.7.1.3). Genes: kynU (FB566_1070, A0A543ASK5)
  3-hydroxy-L-kynurenine + H2O = 3-hydroxyanthranilate + L-alanine + H(+) [RHEA:25143]
  L-kynurenine + H2O = anthranilate + L-alanine + H(+) [RHEA:16813]
